Menaquinone biosynthesis in Schleiferia thermophila

Class: Quinol/quinone metabolism. Proteins placed by automatic annotation (unreviewed entries).

Sub-pathway: menaquinol from 1,4-dihydroxy-2-naphthoate
Step 1 of 2: 1,4-dihydroxy-2-naphthoate polyprenyltransferase (EC 2.5.1.74). Genes: menA (DES35_10216, A0A369A667)
  an all-trans-polyprenyl diphosphate + 1,4-dihydroxy-2-naphthoate + H(+) = a 2-demethylmenaquinol + CO2 + diphosphate [RHEA:26478]
Step 2 of 2: demethylmenaquinone methyltransferase (EC 2.1.1.163). Genes: menG (DES35_101680, A0A369A8C6)
  a 2-demethylmenaquinol + S-adenosyl-L-methionine = a menaquinol + S-adenosyl-L-homocysteine + H(+) [RHEA:42640]

Not placed at a step:
Member: 2-succinyl-5-enolpyruvyl-6-hydroxy-3-cyclohexene-1-carboxylic-acid synthase (EC 2.2.1.9). Genes: menD (DES35_101381, A0A369A7I3)
  isochorismate + 2-oxoglutarate + H(+) = 5-enolpyruvoyl-6-hydroxy-2-succinyl-cyclohex-3-ene-1-carboxylate + CO2 [RHEA:25593]
Member: 1,4-dihydroxy-2-naphthoyl-CoA synthase (EC 4.1.3.36). Genes: menB (DES35_103114, A0A369A253)
  2-succinylbenzoyl-CoA + H(+) = 1,4-dihydroxy-2-naphthoyl-CoA + H2O [RHEA:26562]
